# Thiamine metabolism - Pyrococcus yayanosii
KEGG pathway pya00730
Organism: Pyrococcus yayanosii (Prokaryotes > Archaea > Methanobacteriota > Pyrococcus)
The steps and any description are KEGG's general ones. This genome's genes are matched to them by orthology.
Class: Metabolism > Metabolism of cofactors and vitamins

## Thiamine biosynthesis, archaea, AIR (+ NAD+) => TMP/TPP (module M00896, complete in this genome)
Step 1: Glycine + NAD+ => ADP-5-ethyl-4-methylthiazole-2-carboxylate. NAD+ + Glycine + Hydrogen sulfide <=> Nicotinamide + ADP-5-ethyl-4-methylthiazole-2-carboxylate + 3 H2O (R12026, EC 2.4.2.59). Catalysed by sulfide-dependent adenosine diphosphate thiazole synthase: PYCH_06240, PYCH_08650.
Step 2: ADP-5-ethyl-4-methylthiazole-2-carboxylate => 2-(2-Carboxy-4-methylthiazol-5-yl)ethyl phosphate. Reaction R10711. No gene is listed for this step.
Step 3: New starting compound: Aminoimidazole ribotide => 4-Amino-2-methyl-5-(phosphooxymethyl)pyrimidine. Aminoimidazole ribotide + S-Adenosyl-L-methionine <=> 4-Amino-2-methyl-5-(phosphooxymethyl)pyrimidine + 5'-Deoxyadenosine + L-Methionine + Formate + CO (R03472, EC 4.1.99.17). Catalysed by phosphomethylpyrimidine synthase: PYCH_06250.
Step 4: 4-Amino-2-methyl-5-(phosphooxymethyl)pyrimidine => 4-Amino-5-hydroxymethyl-2-methylpyrimidine diphosphate. ATP + 4-Amino-2-methyl-5-(phosphooxymethyl)pyrimidine <=> ADP + 4-Amino-5-hydroxymethyl-2-methylpyrimidine diphosphate (R04509, EC 2.7.4.7). Catalysed by hydroxymethylpyrimidine kinase / phosphomethylpyrimidine kinase / thiamine-phosphate diphosphorylase: PYCH_04500.
Step 5: 4-Amino-5-hydroxymethyl-2-methylpyrimidine diphosphate + 2-(2-Carboxy-4-methylthiazol-5-yl)ethyl phosphate => Thiamin monophosphate. 4-Amino-5-hydroxymethyl-2-methylpyrimidine diphosphate + 2-(2-Carboxy-4-methylthiazol-5-yl)ethyl phosphate <=> Thiamin monophosphate + Diphosphate + CO2 (R10712, EC 2.5.1.3). Catalysed by hydroxymethylpyrimidine kinase / phosphomethylpyrimidine kinase / thiamine-phosphate diphosphorylase: PYCH_04500.
Step 6: Thiamin monophosphate => Thiamin diphosphate. ATP + Thiamin monophosphate <=> ADP + Thiamin diphosphate (R00617, EC 2.7.4.16). Catalysed by thiamine-monophosphate kinase: PYCH_00820.

## Thiamine salvage pathway, HMP/HET => TMP (module M00899, partly present)
Step 1: 5-(2-Hydroxyethyl)-4-methylthiazole => 4-Methyl-5-(2-phosphooxyethyl)thiazole. Reaction R04448. No gene is listed for this step.
Step 2: New starting compound: 4-Amino-5-hydroxymethyl-2-methylpyrimidine => 4-Amino-2-methyl-5-(phosphooxymethyl)pyrimidine. ATP + 4-Amino-5-hydroxymethyl-2-methylpyrimidine <=> ADP + 4-Amino-2-methyl-5-(phosphooxymethyl)pyrimidine (R03471, EC 2.7.1.49). Catalysed by hydroxymethylpyrimidine kinase / phosphomethylpyrimidine kinase / thiamine-phosphate diphosphorylase: PYCH_04500.
Step 3: 4-Amino-2-methyl-5-(phosphooxymethyl)pyrimidine => 4-Amino-5-hydroxymethyl-2-methylpyrimidine diphosphate. Reaction R04509 (PYCH_04500), as in step 4 of module M00896.
Step 4: 4-Amino-5-hydroxymethyl-2-methylpyrimidine diphosphate + 4-Methyl-5-(2-phosphooxyethyl)thiazole => Thiamin monophosphate. 4-Amino-5-hydroxymethyl-2-methylpyrimidine diphosphate + 4-Methyl-5-(2-phosphooxyethyl)thiazole <=> Diphosphate + Thiamin monophosphate (R03223, EC 2.5.1.3). Catalysed by hydroxymethylpyrimidine kinase / phosphomethylpyrimidine kinase / thiamine-phosphate diphosphorylase: PYCH_04500.

## Further reactions
Adenylyl-[sulfur-carrier protein] => Thiocarboxy-[sulfur-carrier protein]. [Enzyme]-S-sulfanylcysteine + Adenylyl-[sulfur-carrier protein] + Reduced acceptor <=> AMP + Thiocarboxy-[sulfur-carrier protein] + [Enzyme]-cysteine + Acceptor (R07461, EC 2.8.1.4). Catalysed by tRNA uracil 4-sulfurtransferase: PYCH_01270, PYCH_08870, PYCH_11690.
Thiamin diphosphate => Thiamin monophosphate. Thiamin diphosphate + H2O <=> Thiamin monophosphate + Orthophosphate (R00615, EC 3.6.1.15). Catalysed by nucleoside-triphosphatase: PYCH_06820.
Thiamin diphosphate => Thiamin triphosphate. Thiamin diphosphate + ADP <=> Thiamin triphosphate + AMP (R11319, EC 2.7.4.3). Catalysed by adenylate kinase: PYCH_01620, PYCH_06090.

## Compounds on the reference map, across all species
NAD+; Pyridoxal phosphate; Pyruvate; Glycine; Thiamin diphosphate; L-Tyrosine; L-Cysteine; D-Glyceraldehyde 3-phosphate; Thiamine; Thiamin monophosphate; 4-Amino-5-hydroxymethyl-2-methylpyrimidine; Thiamine acetic acid; Thiamin triphosphate; Aminoimidazole ribotide; 5-(2-Hydroxyethyl)-4-methylthiazole; 4-Methyl-5-(2-phosphooxyethyl)thiazole; 4-Amino-2-methyl-5-(phosphooxymethyl)pyrimidine; 4-Amino-5-hydroxymethyl-2-methylpyrimidine diphosphate; Thiamine aldehyde; 1-Deoxy-D-xylulose 5-phosphate; Iminoglycine; Sulfur-carrier protein; [Enzyme]-cysteine; [Enzyme]-S-sulfanylcysteine; Adenylyl-[sulfur-carrier protein]; Thiocarboxy-[sulfur-carrier protein]; N-Formyl-4-amino-5-aminomethyl-2-methylpyrimidine; 2-[(2R,5Z)-2-Carboxy-4-methylthiazol-5(2H)-ylidene]ethyl phosphate; 2-(2-Carboxy-4-methylthiazol-5-yl)ethyl phosphate; 4-Amino-5-aminomethyl-2-methylpyrimidine; ADP-5-ethyl-4-methylthiazole-2-carboxylate

## Modules complete in this genome
Thiamine biosynthesis, archaea, AIR (+ NAD+) => TMP/TPP (M00896)

## Related pathways
Glycolysis / Gluconeogenesis; Purine metabolism; Glycine, serine and threonine metabolism; Cysteine and methionine metabolism; Phenylalanine, tyrosine and tryptophan biosynthesis; Vitamin B6 metabolism
